A KEGG organism pathway
Organism: Corynebacterium occultum (Prokaryotes > Bacteria > Actinomycetota > Corynebacterium)
Genes are placed on KEGG's reference pathway by orthology. The organism may not use every step.

Reactions:
Succinate + Quinone => Fumarate + Hydroquinone. Quinone + Succinate <=> Hydroquinone + Fumarate (R02164, EC 1.3.5.1). Catalysed by succinate dehydrogenase flavoprotein subunit: frdA (COCCU_01820); succinate dehydrogenase iron-sulfur subunit: frdB (COCCU_01825); succinate dehydrogenase cytochrome b subunit: COCCU_01815.

Other genes on the map:
COCCU_07110: NADH dehydrogenase-like protein [K03885; EC 1.6.5.9]
aioB (COCCU_09545): Arsenite oxidase subunit AioB precursor [K03890; EC 7.1.1.8]
petB (COCCU_09540): Cytochrome b6 [K03891; EC 7.1.1.8]
qcrC (COCCU_09550): Menaquinol-cytochrome c reductase cytochrome c subunit [K03889; EC 7.1.1.8]
ctaB (COCCU_07685): Protoheme IX farnesyltransferase [K02257; EC 2.5.1.141]
ctaF (COCCU_09560): Cytochrome c oxidase polypeptide 4 [K27109; EC 7.1.1.9]
ctaE (COCCU_09555): Cytochrome c oxidase subunit 3 [K02276; EC 7.1.1.9]
ctaD1 (COCCU_11270): Cytochrome c oxidase subunit 1 [K02274; EC 7.1.1.9]
ctaD2 (COCCU_13020): Cytochrome c oxidase subunit 1 [K02274; EC 7.1.1.9]
ctaC (COCCU_09565): Cytochrome c oxidase subunit 2 precursor [K02275; EC 7.1.1.9]
ctaA (COCCU_07670): Heme A synthase [K02259; EC 1.17.99.9]
atpA (COCCU_05750): ATP synthase subunit alpha [K02111; EC 7.1.2.2, 7.2.2.1]
atpD (COCCU_05760): ATP synthase subunit beta [K02112; EC 7.1.2.2, 7.2.2.1]
atpG (COCCU_05755): ATP synthase gamma chain [K02115]
atpH (COCCU_05745): ATP synthase subunit delta [K02113]
atpC (COCCU_05765): ATP synthase epsilon chain [K02114]
atpB (COCCU_05730): ATP synthase subunit a [K02108]
atpF (COCCU_05740): ATP synthase subunit b [K02109]
atpE (COCCU_05735): ATP synthase subunit c [K02110]
ppa (COCCU_12140): Inorganic pyrophosphatase [K01507; EC 3.6.1.1]
COCCU_04230: Polyphosphate kinase 2 (PPK2) [K22468; EC 2.7.4.34]
COCCU_12195: Polyphosphate kinase 2 (PPK2) [K22468; EC 2.7.4.34]

The pathway described above: Oxidative phosphorylation - Corynebacterium occultum
KEGG pathway cok00190
Class: Metabolism > Energy metabolism

Modules complete in this genome:
Cytochrome bc1 complex respiratory unit (M00151)
Cytochrome c oxidase, prokaryotes (M00155)
F-type ATPase, prokaryotes and chloroplasts (M00157)
